AGORA2 Achromobacter xylosoxidans ERR2221244: Glutamate metabolism
Organism: Achromobacter xylosoxidans ERR2221244
10 reactions and 10 genes.

1. 1-pyrroline-5-carboxylate dehydrogenase (P5CD), EC 1.5.1.12
   1-Pyrroline-5-carboxylate + 2 Water + Nicotinamide adenine dinucleotide -> L-glutamate + proton + Nicotinamide adenine dinucleotide - reduced  (cytosol)
   Genes: ERR2221244.contigs.RAST.CDS.5952
   MetaNetX MNXR69619

2. Glutamine Synthetase (GLNS), EC 6.3.1.2
   ATP + L-glutamate + Ammonium -> ADP + L-glutamine + proton + hydrogenphosphate  (cytosol)
   Genes: ERR2221244.contigs.RAST.CDS.1850
   Rhea 16172; KEGG R00253; MetaNetX MNXR100024

3. glutaminase (GLUN), EC 1.4.1.13, 1.4.7.1, 3.5.1.2, 3.5.1.38, 4.3.3.6, 6.3.4.2, 6.3.5.2, 6.3.5.4, 6.3.5.5
   L-glutamine + Water -> L-glutamate + Ammonium  (cytosol)
   Genes: ERR2221244.contigs.RAST.CDS.4871
   Rhea 15892; KEGG R00256; MetaNetX MNXR100030

4. glutamate dehydrogenase (NAD) (GLUDxi), EC 1.4.1.4
   L-glutamate + Water + Nicotinamide adenine dinucleotide -> 2-Oxoglutarate + proton + Nicotinamide adenine dinucleotide - reduced + Ammonium  (cytosol)
   Genes: ERR2221244.contigs.RAST.CDS.1671
   MetaNetX MNXR82979

5. 4-aminobutyrate transaminase (ABTA), EC 2.6.1.19
   4-Aminobutanoate + 2-Oxoglutarate -> L-glutamate + Succinic semialdehyde  (cytosol)
   Genes: ERR2221244.contigs.RAST.CDS.3360

6. glutamate dehydrogenase (NADP) (GLUDy), EC 1.4.1.4
   L-glutamate + Water + Nicotinamide adenine dinucleotide phosphate <-> 2-Oxoglutarate + proton + Nicotinamide adenine dinucleotide phosphate - reduced + Ammonium  (cytosol)
   Genes: ERR2221244.contigs.RAST.CDS.1671 or ERR2221244.contigs.RAST.CDS.2664
   MetaNetX MNXR82980

7. D-alanine transaminase (ALATA_D), EC 2.6.1.21
   2-Oxoglutarate + D-alanine <-> D-Glutamate + Pyruvate  (cytosol)
   Genes: ERR2221244.contigs.RAST.CDS.2567
   MetaNetX MNXR629

8. glutamate racemase (GLUR), EC 5.1.1.3
   D-Glutamate <-> L-glutamate  (cytosol)
   Genes: ERR2221244.contigs.RAST.CDS.839
   MetaNetX MNXR31606

9. L-Glutamate:NADP+ oxidoreductase (transaminating) (GLUOX), EC 1.4.1.13
   2 L-glutamate + Nicotinamide adenine dinucleotide phosphate <-> 2-Oxoglutarate + L-glutamine + proton + Nicotinamide adenine dinucleotide phosphate - reduced  (cytosol)
   Genes: ERR2221244.contigs.RAST.CDS.3116 and ERR2221244.contigs.RAST.CDS.3117
   MetaNetX MNXR31609

10. 1-pyrroline-5-carboxylate dehydrogenase (PUTA3), EC 1.5.1.12
   L-Glutamate 5-semialdehyde + Water + Nicotinamide adenine dinucleotide -> L-glutamate + 2 proton + Nicotinamide adenine dinucleotide - reduced  (cytosol)
   Genes: ERR2221244.contigs.RAST.CDS.5952
   MetaNetX MNXR32297